D-alanine biosynthesis in Caenimonas koreensis DSM 17982

Class: Amino-acid biosynthesis. Proteins placed by automatic annotation (unreviewed entries).

Sub-pathway: D-alanine from L-alanine
Step 1 of 1: alanine racemase (EC 5.1.1.1). Genes: alr (GHT07_05620, A0A844ARQ3)
  L-alanine = D-alanine [RHEA:20249]
